Nitrate reduction (denitrification) in Massilia violaceinigra

Class: Nitrogen metabolism. Proteins placed by automatic annotation (unreviewed entries).

Sub-pathway: dinitrogen from nitrate
Step 4 of 4: nitrous-oxide reductase (EC 1.7.2.4). Genes: nosZ (CR152_19520, A0A2D2DN96)
  N2 + 2 Fe(III)-[cytochrome c] + H2O = nitrous oxide + 2 Fe(II)-[cytochrome c] + 2 H(+) [RHEA:43108]
